Organism: Putridiphycobacter roseus. Proteins placed by automatic annotation (unreviewed entries).

Sub-pathway: adenosylcobalamin from cob(II)yrinate a,c-diamide
Step 2 of 7: corrinoid adenosyltransferase (EC 2.5.1.17). Genes: DNU06_10765 (A0A2W1MZB7)
  2 cob(II)alamin + reduced [electron-transfer flavoprotein] + 2 ATP = 2 adenosylcob(III)alamin + 2 triphosphate + oxidized [electron-transfer flavoprotein] + 3 H(+) [RHEA:28671]
  2 cob(II)yrinate a,c diamide + reduced [electron-transfer flavoprotein] + 2 ATP = 2 adenosylcob(III)yrinate a,c-diamide + 2 triphosphate + oxidized [electron-transfer flavoprotein] + 3 H(+) [RHEA:11528]

Pathway: adenosylcobalamin biosynthesis (cofactor biosynthesis) in Putridiphycobacter roseus.
